Pathway: RNA polymerase - Sulfurospirillum multivorans
KEGG pathway smul03020
Organism: Sulfurospirillum multivorans (Prokaryotes > Bacteria > Campylobacterota > Sulfurospirillum)
Genes are placed on KEGG's reference pathway by orthology. The organism may not use every step.
Class: Genetic Information Processing > Transcription

[Genes]
  rpoA (SMUL_2678): DNA-directed RNA polymerase alpha subunit [K03040; EC 2.7.7.6]
  SMUL_0485: DNA-directed RNA polymerase beta subunit [K03043; EC 2.7.7.6]
  SMUL_0486: DNA-directed RNA polymerase beta' subunit [K03046; EC 2.7.7.6]
  SMUL_1354: hypothetical protein [K03048]
  rpoZ (SMUL_0851): DNA-directed RNA polymerase omega subunit [K03060; EC 2.7.7.6]
